Organism: Methanothermobacter thermautotrophicus Delta H, genome GCF_000008645.1 (Euryarchaeota); 3 of 4 orthologous groups of one pathway present.

- SerA, Phosphoglycerate dehydrogenase (COG0111; EC 1.1.1.95): MTH_RS04590 (WP_048061266.1, 522 aa)
  (2R)-3-phosphoglycerate + NAD(+) = 3-phosphooxypyruvate + NADH + H(+)
- SerB, Phosphoserine phosphatase (COG0560; EC 3.1.3.3): MTH_RS07790 (WP_048061103.1, 491 aa)
  (1) O-phospho-L-serine + H2O = L-serine + phosphate. (2) O-phospho-D-serine + H2O = D-serine + phosphate
- GlyA, Glycine/serine hydroxymethyltransferase (COG0112; EC 2.1.2.1): MTH_RS06600 (WP_048061037.1, 423 aa)
  (6R)-5,10-methylene-5,6,7,8-tetrahydrofolate + glycine + H2O = (6S)-5,6,7,8-tetrahydrofolate + L-serine
Not found in this genome: SerC (COG1932)

Pathway or system: Serine biosynthesis.
